Acarbose and validamycin biosynthesis - Desulfomonile tiedjei
KEGG pathway dti00525
Organism: Desulfomonile tiedjei (Prokaryotes > Bacteria > Thermodesulfobacteriota > Desulfomonile)
The steps and any description are KEGG's general ones. This genome's genes are matched to them by orthology.
Class: Metabolism > Biosynthesis of other secondary metabolites

[Reactions]
  D-Glucose 1-phosphate => dTDP-glucose. dTTP + D-Glucose 1-phosphate <=> Diphosphate + dTDP-glucose (R02328, EC 2.7.7.24). Catalysed by glucose-1-phosphate thymidylyltransferase: Desti_0390, Desti_0471.
  dTDP-glucose => dTDP-4-oxo-6-deoxy-D-glucose. dTDP-glucose <=> dTDP-4-oxo-6-deoxy-D-glucose + H2O (R06513, EC 4.2.1.46). Catalysed by dTDP-glucose 4,6-dehydratase: Desti_0473.
